Malonyl-CoA biosynthesis in Pseudovibrio exalbescens

Class: Lipid metabolism. Proteins placed by automatic annotation (unreviewed entries).

Sub-pathway: malonyl-CoA from acetyl-CoA
Step 1 of 1: biotin carboxylase (EC 6.3.4.14). Genes: A3843_13240 (A0A1U7JFU4)
  N(6)-biotinyl-L-lysyl-[protein] + hydrogencarbonate + ATP = N(6)-carboxybiotinyl-L-lysyl-[protein] + ADP + phosphate + H(+) [RHEA:13501]
Step 1 of 1: acetyl-CoA carboxytransferase (EC 2.1.3.15). Genes: accD (A3843_09285, A0A1U7JIT1), accA (A3843_05965, A0A1U7JJB5)
  N(6)-carboxybiotinyl-L-lysyl-[protein] + acetyl-CoA = N(6)-biotinyl-L-lysyl-[protein] + malonyl-CoA [RHEA:54728]
